Gut microbiome atlas model msp_0781: Glycolysis / Gluconeogenesis
Organism: unclassified Christensenellaceae-Catabacteriaceae (metagenomic species pangenome msp_0781)
16 reactions.
The model file names no subsystems; reactions are grouped by the subsystem or pathway that their identifiers have in BiGG, VMH, KEGG or MetaCyc, so a group may be only a fragment of its pathway.

1. 2-Phospho-D-glycerate hydro-lyase (rxn00459), EC 4.2.1.11
   2-Phospho-D-glycerate ⇌ H2O + Phosphoenolpyruvate  (cytosol)

2. ATP:pyruvate O2-phosphotransferase (rxn00148), EC 2.7.1.40
   ADP + Phosphoenolpyruvate → ATP + Pyruvate  (cytosol)

3. pyruvate:ferredoxin 2-oxidoreductase (CoA-acetylating) (rxn13974), EC 1.2.7.1
   CoA + Pyruvate + 2 Oxidizedferredoxin → CO2 + Acetyl-CoA + 2 H+ + 2 Reducedferredoxin  (cytosol)

4. Ethanol:NAD+ oxidoreductase (rxn00543), EC 1.1.1.1, 1.1.1.71
   NAD + Ethanol ⇌ NADH + H+ + Acetaldehyde  (cytosol)

5. Acetaldehyde:NAD+ oxidoreductase (rxn00506), EC 1.2.1.3, 1.2.1.5
   H2O + NAD + Acetaldehyde → NADH + Acetate + 2 H+  (cytosol)

6. Acetate:CoA ligase (AMP-forming) (rxn00175), EC 6.2.1.1
   ATP + CoA + Acetate + H+ → PPi + AMP + Acetyl-CoA  (cytosol)

7. alpha-D-Glucose 1-phosphate 1,6-phosphomutase (rxn00704), EC 5.4.2.2, 5.4.2.5
   Glucose-1-phosphate ⇌ D-glucose-6-phosphate  (cytosol)

8. alpha-D-Glucose 6-phosphate ketol-isomerase (rxn01977), EC 5.1.3.15, 5.3.1.9
   D-glucose-6-phosphate ⇌ beta-D-Glucose 6-phosphate  (cytosol)

9. beta-D-Glucose 6-phosphate ketol-isomerase (rxn02380), EC 5.3.1.9
   beta-D-Glucose 6-phosphate ⇌ D-fructose-6-phosphate  (cytosol)

10. D-Glyceraldehyde-3-phosphate:NAD+ oxidoreductase(phosphorylating) (rxn00781), EC 1.2.1.12, 1.2.1.13, 1.2.1.59
   NAD + Phosphate + Glyceraldehyde3-phosphate ⇌ NADH + 1,3-Bisphospho-D-glycerate  (cytosol)

11. ATP:3-phospho-D-glycerate 1-phosphotransferase (rxn01100), EC 2.7.2.3
   ADP + 1,3-Bisphospho-D-glycerate → ATP + H+ + 3-Phosphoglycerate  (cytosol)

12. 2-Phospho-D-glycerate 2,3-phosphomutase (rxn01106), EC 5.4.2.1, 5.4.2.4
   2-Phospho-D-glycerate ⇌ 3-Phosphoglycerate  (cytosol)

13. alpha-D-Glucose 1-epimerase (rxn01171), EC 5.1.3.3
   D-Glucose ⇌ beta-D-Glucose  (cytosol)

14. ATP:D-glucose 6-phosphotransferase (rxn01169), EC 2.7.1.1, 2.7.1.2
   ATP + beta-D-Glucose → ADP + beta-D-Glucose 6-phosphate  (cytosol)

15. Arbutin 6-phosphate glucohydrolase (rxn03481), EC 3.2.1.86
   H2O + Arbutin-6P → Quinol + beta-D-Glucose 6-phosphate  (cytosol)

16. Salicin 6-phosphate glucohydrolase (rxn03482), EC 3.2.1.86
   H2O + Salicin-6P → beta-D-Glucose 6-phosphate + Saligenin  (cytosol)